Organism: Ananas comosus
Source: MapMan bin assignment (PLAZA 5.0)

Genes assigned to this bin (1):
- LOC109715642 (protein disulfide isomerase-like 5-4)

MapMan bin: Vesicle trafficking > Golgi-ER retrograde trafficking > protein cargo receptor activities > cargo receptor (PDI-C)
Identifier: 22.2.2.3
Parent bin: Vesicle trafficking > Golgi-ER retrograde trafficking > protein cargo receptor activities
